Path2Models BMID000000142794: Carbon fixation in photosynthetic organisms
Organism: butyrate-producing bacterium SS3/4
17 reactions and 16 genes.
The model assigns no subsystems; reactions are grouped by the KEGG pathway of their KEGG reaction, so a group may be only a fragment of its pathway. Arrows are two-way because the pipeline did not curate directions.

reaction | equation | compartment | EC | gene rule | PMID
MNXR2184_i: D-fructose-1,6-bisphosphate D-glyceraldehyde-3-phosphate-lyase (glycerone-phosphate-forming) | D-fructofuranose 1,6-bisphosphate(4-) <-> D-glyceraldehyde 3-phosphate + glycerone phosphate | intracellular | 4.1.2.13 | CK3_00680 | -
MNXR2549_i: D-glyceraldehyde-3-phosphate:NAD+ oxidoreductase (phosphorylating) | H(+) + NADH(2-) + 3-phosphonato-D-glyceroyl phosphate(4-) <-> D-glyceraldehyde 3-phosphate + NAD(+) + phosphate | intracellular | 1.2.1.12, 1.2.1.13, 1.2.1.59 | CK3_33100 | -
MNXR5115_i: D-glyceraldehyde-3-phosphate aldose-ketose-isomerase | glycerone phosphate <-> D-glyceraldehyde 3-phosphate | intracellular | 5.3.1.1 | CK3_33080 | -
MNXR56324_i: Sedoheptulose-7-phosphate:D-glyceraldehyde-3-phosphate glycolaldehyde transferase | sedoheptulose 7-phosphate(2-) + D-glyceraldehyde 3-phosphate <-> D-xylulose 5-phosphate(2-) + D-ribose 5-phosphate | intracellular | 2.2.1.1 | CK3_08400 | -
MNXR55894_i: D-ribose-5-phosphate aldose-ketose-isomerase | D-ribulose 5-phosphate(2-) <-> D-ribose 5-phosphate | intracellular | 5.3.1.20, 5.3.1.6 | CK3_12280 | -
MNXR4653_i: D-Ribulose-5-phosphate 3-epimerase | D-xylulose 5-phosphate(2-) <-> D-ribulose 5-phosphate(2-) | intracellular | 5.1.3.1 | CK3_28620 | -
MNXR35646_i: D-Fructose 6-phosphate:D-glyceraldehyde-3-phosphate glycolaldehyde transferase | D-xylulose 5-phosphate(2-) + D-erythrose 4-phosphate(2-) <-> D-glyceraldehyde 3-phosphate + beta-D-fructofuranose 6-phosphate(2-) | intracellular | 2.2.1.1 | CK3_08400 | -
MNXR2550_i: D-glyceraldehyde-3-phosphate:NADP+ oxidoreductase (phosphorylating) | H(+) + 3-phosphonato-D-glyceroyl phosphate(4-) + NADPH <-> NADP(+) + D-glyceraldehyde 3-phosphate + phosphate | intracellular | 1.2.1.13, 1.2.1.59 | CK3_33100 | -
MNXR39683_i: D-Fructose-1,6-bisphosphate 1-phosphohydrolase | H2O + D-fructofuranose 1,6-bisphosphate(4-) <-> beta-D-fructofuranose 6-phosphate(2-) + phosphate | intracellular | 3.1.3.11 | CK3_09800 or CK3_04470 or CK3_21750 or CK3_24450 or CK3_31600 | -
MNXR3470_i: (S)-malate:NAD+ oxidoreductase (decarboxylating) | NAD(+) + (S)-malate <-> NADH(2-) + CO(2) + pyruvate | intracellular | 1.1.1.38, 1.1.1.39, 1.1.1.40, 4.1.1.3 | CK3_21660 | -
MNXR4383_i: ATP:oxaloacetate carboxy-lyase (transphosphorylating;phosphoenolpyruvate-forming) | CO(2) + ADP + phosphoenolpyruvate <-> ATP + oxaloacetate | intracellular | 4.1.1.49 | CK3_34370 | -
MNXR32641_i: L-Aspartate:2-oxoglutarate aminotransferase | oxaloacetate + L-glutamate <-> 2-oxoglutarate + L-aspartate(1-) | intracellular | 2.6.1.1 | CK3_23090 | -
MNXR32635_i: L-Alanine:2-oxoglutarate aminotransferase | pyruvate + L-glutamate <-> 2-oxoglutarate + L-alanine zwitterion | intracellular | 2.6.1.2 | CK3_23090 | -
MNXR4381_i: phosphate:oxaloacetate carboxy-lyase (adding phosphate;phosphoenolpyruvate-forming) | H(+) + oxaloacetate + phosphate <-> CO(2) + H2O + phosphoenolpyruvate | intracellular | 4.1.1.31 | CK3_34370 | -
MNXR4389_i: ATP:pyruvate,phosphate phosphotransferase | pyruvate + ATP + phosphate <-> H(+) + diphosphate(3-) + AMP + phosphoenolpyruvate | intracellular | 2.7.9.1 | CK3_34650 | -
MNXR2186_i: Sedoheptulose 1,7-bisphosphate D-glyceraldehyde-3-phosphate-lyase | D-erythrose 4-phosphate(2-) + glycerone phosphate <-> sedoheptulose 1,7-bisphosphate(4-) | intracellular | 4.1.2.-, 4.1.2.13 | CK3_00680 | -
MNXR4189_i: ATP:3-phospho-D-glycerate 1-phosphotransferase | 3-phosphonato-D-glyceroyl phosphate(4-) + ADP <-> 3-phospho-D-glycerate + ATP | intracellular | 2.7.2.3 | CK3_33090 | -